Ethanolamine degradation in Ignatzschineria ureiclastica

Class: Amine and polyamine degradation. Proteins placed by automatic annotation (unreviewed entries).

Member: ethanolamine ammonia-lyase (EC 4.3.1.7). Genes: eutC (DC083_08515, A0A2U2ACG9), eutB (DC083_08520, A0A2U2ACH5)
  ethanolamine = acetaldehyde + NH4(+) [RHEA:15313]
